CTP biosynthesis via salvage pathway in Flavivirga aquatica

Class: Pyrimidine metabolism. Proteins placed by automatic annotation (unreviewed entries).

Sub-pathway: CTP from cytidine
Step 1 of 3: uridine/cytidine kinase (EC 2.7.1.48). Genes: A8C32_17980 (A0A1E5T7P7)
  cytidine + ATP = CMP + ADP + H(+) [RHEA:24674]
  uridine + ATP = UMP + ADP + H(+) [RHEA:16825]
